Organism: Georhizobium profundi WS11, genome GCF_003952725.1 (Alphaproteobacteria); 7 of 16 orthologous groups of one pathway present.

- RpoA, DNA-directed RNA polymerase, alpha subunit/40 kD subunit (COG0202): D5400_RS12205 (WP_126010270.1, 336 aa)
- RpoB, DNA-directed RNA polymerase, beta subunit/140 kD subunit (COG0085): D5400_RS12045 (WP_126010241.1, 1380 aa)
- RpoC, DNA-directed RNA polymerase, beta' subunit/160 kD subunit (COG0086): D5400_RS12050 (WP_126010242.1, 1406 aa)
- RpoD, DNA-directed RNA polymerase, sigma subunit (sigma70/sigma32) (COG0568): D5400_RS04560 (WP_126008100.1, 284 aa), D5400_RS07815 (WP_126009248.1, 678 aa), D5400_RS18980 (WP_126011710.1, 301 aa)
- RpoE, DNA-directed RNA polymerase specialized sigma subunit, sigma24 family (COG1595): D5400_RS01185 (WP_126006865.1, 178 aa), D5400_RS03015 (WP_126007534.1, 191 aa), D5400_RS04415 (WP_245451518.1, 166 aa), D5400_RS09290 (WP_126009758.1, 190 aa), D5400_RS09300 (WP_126009760.1, 265 aa), D5400_RS15385 (WP_245451312.1, 180 aa), D5400_RS15740 (WP_126010869.1, 240 aa), D5400_RS18625 (WP_126011585.1, 181 aa)
- RpoN, DNA-directed RNA polymerase specialized sigma subunit, sigma54 homolog (COG1508): D5400_RS00165 (WP_126006493.1, 525 aa)
- RpoZ, DNA-directed RNA polymerase, subunit K/omega (COG1758): D5400_RS15465 (WP_126010830.1, 138 aa)
Not found in this genome: RpoE (COG3343), RpoEps (COG5503), RpoF (COG1460), FliA (COG1191), RPB5 (COG2012), RPB7 (COG1095), RPB9 (COG1594), RPB11 (COG1761), RPC10 (COG1996)

Pathway or system: RNA polymerase.
